Exchange/demand reaction in Brachyspira aalborgi PC390II
Subsystem of AGORA2 Brachyspira aalborgi PC390II, a genome-scale metabolic model of Brachyspira aalborgi PC390II, version 2.01. It holds 121 reactions and 106 genes.

1. Demand for ATP, Cytosolic
   ATP + H2O -> ADP + H+ + phosphate  (cytosol)

2. DNA replication
   -> DNA replication  (cytosol)
   Genes: Brachyspira_aalborgi_PC390II__.RAST.CDS.2141 and unknown gene and Brachyspira_aalborgi_PC390II__.RAST.CDS.1490 and Brachyspira_aalborgi_PC390II__.RAST.CDS.1445 and unknown genes and Brachyspira_aalborgi_PC390II__.RAST.CDS.596 and Brachyspira_aalborgi_PC390II__.RAST.CDS.2250 and Brachyspira_aalborgi_PC390II__.RAST.CDS.1177 and Brachyspira_aalborgi_PC390II__.RAST.CDS.591 and Brachyspira_aalborgi_PC390II__.RAST.CDS.2504 and (Brachyspira_aalborgi_PC390II__.RAST.CDS.1290 or Brachyspira_aalborgi_PC390II__.RAST.CDS.2206) and Brachyspira_aalborgi_PC390II__.RAST.CDS.1276 and (Brachyspira_aalborgi_PC390II__.RAST.CDS.1313 or Brachyspira_aalborgi_PC390II__.RAST.CDS.1962) and Brachyspira_aalborgi_PC390II__.RAST.CDS.1677 and Brachyspira_aalborgi_PC390II__.RAST.CDS.1467 and Brachyspira_aalborgi_PC390II__.RAST.CDS.1415 and unknown genes and Brachyspira_aalborgi_PC390II__.RAST.CDS.527 and (Brachyspira_aalborgi_PC390II__.RAST.CDS.2256 or Brachyspira_aalborgi_PC390II__.RAST.CDS.2054)

3. Protein biosynthesis
   -> Protein biosynthesis  (cytosol)
   Genes: Brachyspira_aalborgi_PC390II__.RAST.CDS.2425 and Brachyspira_aalborgi_PC390II__.RAST.CDS.2156 and Brachyspira_aalborgi_PC390II__.RAST.CDS.861 and Brachyspira_aalborgi_PC390II__.RAST.CDS.2521 and Brachyspira_aalborgi_PC390II__.RAST.CDS.1091 and Brachyspira_aalborgi_PC390II__.RAST.CDS.2177 and Brachyspira_aalborgi_PC390II__.RAST.CDS.1316 and Brachyspira_aalborgi_PC390II__.RAST.CDS.1417 and Brachyspira_aalborgi_PC390II__.RAST.CDS.2166 and Brachyspira_aalborgi_PC390II__.RAST.CDS.2153 and Brachyspira_aalborgi_PC390II__.RAST.CDS.2171 and Brachyspira_aalborgi_PC390II__.RAST.CDS.934 and Brachyspira_aalborgi_PC390II__.RAST.CDS.2161 and Brachyspira_aalborgi_PC390II__.RAST.CDS.1323 and Brachyspira_aalborgi_PC390II__.RAST.CDS.2157 and Brachyspira_aalborgi_PC390II__.RAST.CDS.1418 and Brachyspira_aalborgi_PC390II__.RAST.CDS.1160 and Brachyspira_aalborgi_PC390II__.RAST.CDS.2148 and Brachyspira_aalborgi_PC390II__.RAST.CDS.1312 and Brachyspira_aalborgi_PC390II__.RAST.CDS.2158 and Brachyspira_aalborgi_PC390II__.RAST.CDS.259 and Brachyspira_aalborgi_PC390II__.RAST.CDS.1314 and unknown gene and Brachyspira_aalborgi_PC390II__.RAST.CDS.181 and Brachyspira_aalborgi_PC390II__.RAST.CDS.2176 and Brachyspira_aalborgi_PC390II__.RAST.CDS.1858 and Brachyspira_aalborgi_PC390II__.RAST.CDS.860 and Brachyspira_aalborgi_PC390II__.RAST.CDS.2164 and Brachyspira_aalborgi_PC390II__.RAST.CDS.49 and Brachyspira_aalborgi_PC390II__.RAST.CDS.1122 and Brachyspira_aalborgi_PC390II__.RAST.CDS.1535 and Brachyspira_aalborgi_PC390II__.RAST.CDS.2219 and Brachyspira_aalborgi_PC390II__.RAST.CDS.249 and (Brachyspira_aalborgi_PC390II__.RAST.CDS.965 or Brachyspira_aalborgi_PC390II__.RAST.CDS.570) and Brachyspira_aalborgi_PC390II__.RAST.CDS.2097 and Brachyspira_aalborgi_PC390II__.RAST.CDS.1260 and Brachyspira_aalborgi_PC390II__.RAST.CDS.180 and Brachyspira_aalborgi_PC390II__.RAST.CDS.2175 and Brachyspira_aalborgi_PC390II__.RAST.CDS.2169 and Brachyspira_aalborgi_PC390II__.RAST.CDS.1051 and Brachyspira_aalborgi_PC390II__.RAST.CDS.2155 and Brachyspira_aalborgi_PC390II__.RAST.CDS.1198 and Brachyspira_aalborgi_PC390II__.RAST.CDS.2065 and Brachyspira_aalborgi_PC390II__.RAST.CDS.863 and Brachyspira_aalborgi_PC390II__.RAST.CDS.2174 and Brachyspira_aalborgi_PC390II__.RAST.CDS.51 and Brachyspira_aalborgi_PC390II__.RAST.CDS.2248 and Brachyspira_aalborgi_PC390II__.RAST.CDS.92 and Brachyspira_aalborgi_PC390II__.RAST.CDS.2147 and Brachyspira_aalborgi_PC390II__.RAST.CDS.2170 and Brachyspira_aalborgi_PC390II__.RAST.CDS.1322 and Brachyspira_aalborgi_PC390II__.RAST.CDS.2152 and Brachyspira_aalborgi_PC390II__.RAST.CDS.1678 and Brachyspira_aalborgi_PC390II__.RAST.CDS.2159 and Brachyspira_aalborgi_PC390II__.RAST.CDS.2168 and Brachyspira_aalborgi_PC390II__.RAST.CDS.2154 and Brachyspira_aalborgi_PC390II__.RAST.CDS.2554 and Brachyspira_aalborgi_PC390II__.RAST.CDS.2038 and Brachyspira_aalborgi_PC390II__.RAST.CDS.2374 and Brachyspira_aalborgi_PC390II__.RAST.CDS.635 and unknown gene and Brachyspira_aalborgi_PC390II__.RAST.CDS.2167 and Brachyspira_aalborgi_PC390II__.RAST.CDS.2162 and Brachyspira_aalborgi_PC390II__.RAST.CDS.2135 and Brachyspira_aalborgi_PC390II__.RAST.CDS.182 and Brachyspira_aalborgi_PC390II__.RAST.CDS.127 and Brachyspira_aalborgi_PC390II__.RAST.CDS.2160 and Brachyspira_aalborgi_PC390II__.RAST.CDS.2165 and Brachyspira_aalborgi_PC390II__.RAST.CDS.186 and Brachyspira_aalborgi_PC390II__.RAST.CDS.1911 and Brachyspira_aalborgi_PC390II__.RAST.CDS.2179 and Brachyspira_aalborgi_PC390II__.RAST.CDS.2163 and Brachyspira_aalborgi_PC390II__.RAST.CDS.2151 and Brachyspira_aalborgi_PC390II__.RAST.CDS.531 and Brachyspira_aalborgi_PC390II__.RAST.CDS.1061 and Brachyspira_aalborgi_PC390II__.RAST.CDS.2553 and Brachyspira_aalborgi_PC390II__.RAST.CDS.1211

4. RNA transcription
   -> RNA transcription  (cytosol)
   Genes: unknown genes and Brachyspira_aalborgi_PC390II__.RAST.CDS.2428 and Brachyspira_aalborgi_PC390II__.RAST.CDS.1569 and Brachyspira_aalborgi_PC390II__.RAST.CDS.1342 and Brachyspira_aalborgi_PC390II__.RAST.CDS.178 and (Brachyspira_aalborgi_PC390II__.RAST.CDS.1875 or Brachyspira_aalborgi_PC390II__.RAST.CDS.2505) and unknown gene and Brachyspira_aalborgi_PC390II__.RAST.CDS.993 and Brachyspira_aalborgi_PC390II__.RAST.CDS.179 and Brachyspira_aalborgi_PC390II__.RAST.CDS.2178 and Brachyspira_aalborgi_PC390II__.RAST.CDS.2247 and Brachyspira_aalborgi_PC390II__.RAST.CDS.1307

Boundary reactions, cytosol, leaves the system: 4-Hydroxy-benzyl alcohol; 5-deoxyribose; Hydroquinone; L-homocysteine.

Boundary reactions, extracellular space, both ways: meso-2,6-Diaminoheptanedioate; L-cysteate(1-); Acetate; Acetoacetate; Acetaldehyde; N-acetyl-D-glucosamine; Adenosylcobalamin; L-alanyl-L-aspartate; L-alanyl-L-glutamine; L-alanyl-L-glutamate; L-alanylglycine; L-alanyl-L-histidine; L-alanyl-L-leucine; L-alanyl-L-threonine; Arbutin; L-asparagine; L-aspartate; (R)-3-hydroxybutyrate; Biotin; Butyrate; butanesulfonate; calcium(2+); Cob(I)alamin; Cob(II)alamin; Cadmium; cellobiose; L-cysteinylglycine; Chloride; Carbon dioxide; Co2+; chromate; Cu2+; 2-deoxy-D-ribose; ethanesulfonate; Ethanol; Fe2+; Fe3+; Folate; D-Fructose; Fumarate; D-Galactose; galactitol; D-Glucosamine; D-glucose; L-glutamate; Glycine; Glycyl-L-asparagine; Glycyl-L-aspartate; glycine betaine; Glycerol; Glycerol 3-phosphate; Gly-Cys; Glycyl-L-glutamine; Glycyl-L-glutamate; Glycylleucine; Glycyl-L-methionine; Glycylphenylalanine; Glycylproline; Glycyl-L-tyrosine; proton; Water; Bicarbonate; hexanesulfonate; Hg2+; Hypoxanthine; L-isoleucine; Isethionic acid; potassium; Lactose; L-leucine; Maltose; D-Mannose; D-Methionine; L-methionine; L-methionyl-L-alanine; L-methionine-R-sulfoxide; L-Methionine Sulfoxide; magnesium; Mn2+; D-Mannitol; 3-(n-Morpholino)Propanesulfonic Acid; Menaquinone 7; Menaquinone 8; methanesulfonate; Sodium; Nicotinate; Ammonium; O2; octadecanoate (n-C18:0); Lead; L-phenylalanine; Protoheme; hydrogenphosphate; (R)-Pantothenate; L-proline; Putrescine; D-ribose; Salicin; D-glucitol; Siroheme; sulfate; Spermidine; Succinate; Sucrose; sulfoacetate; Taurine; Thiamin; Trehalose; tetradecanoate (n-C14:0); L-tyrosine; L-valine; Zinc.

Boundary reactions, cytosol, both ways: Produced biomass.

Genes: Brachyspira_aalborgi_PC390II__.RAST.CDS.2141, Brachyspira_aalborgi_PC390II__.RAST.CDS.1490, Brachyspira_aalborgi_PC390II__.RAST.CDS.1445, Brachyspira_aalborgi_PC390II__.RAST.CDS.596, Brachyspira_aalborgi_PC390II__.RAST.CDS.2250, Brachyspira_aalborgi_PC390II__.RAST.CDS.1177, Brachyspira_aalborgi_PC390II__.RAST.CDS.591, Brachyspira_aalborgi_PC390II__.RAST.CDS.2504, Brachyspira_aalborgi_PC390II__.RAST.CDS.1290, Brachyspira_aalborgi_PC390II__.RAST.CDS.2206, Brachyspira_aalborgi_PC390II__.RAST.CDS.1276, Brachyspira_aalborgi_PC390II__.RAST.CDS.1313, Brachyspira_aalborgi_PC390II__.RAST.CDS.1962, Brachyspira_aalborgi_PC390II__.RAST.CDS.1677, Brachyspira_aalborgi_PC390II__.RAST.CDS.1467, Brachyspira_aalborgi_PC390II__.RAST.CDS.1415, Brachyspira_aalborgi_PC390II__.RAST.CDS.527, Brachyspira_aalborgi_PC390II__.RAST.CDS.2256, Brachyspira_aalborgi_PC390II__.RAST.CDS.2054, Brachyspira_aalborgi_PC390II__.RAST.CDS.2425, Brachyspira_aalborgi_PC390II__.RAST.CDS.2156, Brachyspira_aalborgi_PC390II__.RAST.CDS.861, Brachyspira_aalborgi_PC390II__.RAST.CDS.2521, Brachyspira_aalborgi_PC390II__.RAST.CDS.1091, Brachyspira_aalborgi_PC390II__.RAST.CDS.2177, Brachyspira_aalborgi_PC390II__.RAST.CDS.1316, Brachyspira_aalborgi_PC390II__.RAST.CDS.1417, Brachyspira_aalborgi_PC390II__.RAST.CDS.2166, Brachyspira_aalborgi_PC390II__.RAST.CDS.2153, Brachyspira_aalborgi_PC390II__.RAST.CDS.2171, Brachyspira_aalborgi_PC390II__.RAST.CDS.934, Brachyspira_aalborgi_PC390II__.RAST.CDS.2161, Brachyspira_aalborgi_PC390II__.RAST.CDS.1323, Brachyspira_aalborgi_PC390II__.RAST.CDS.2157, Brachyspira_aalborgi_PC390II__.RAST.CDS.1418, Brachyspira_aalborgi_PC390II__.RAST.CDS.1160, Brachyspira_aalborgi_PC390II__.RAST.CDS.2148, Brachyspira_aalborgi_PC390II__.RAST.CDS.1312, Brachyspira_aalborgi_PC390II__.RAST.CDS.2158, Brachyspira_aalborgi_PC390II__.RAST.CDS.259, Brachyspira_aalborgi_PC390II__.RAST.CDS.1314, Brachyspira_aalborgi_PC390II__.RAST.CDS.181, Brachyspira_aalborgi_PC390II__.RAST.CDS.2176, Brachyspira_aalborgi_PC390II__.RAST.CDS.1858, Brachyspira_aalborgi_PC390II__.RAST.CDS.860, Brachyspira_aalborgi_PC390II__.RAST.CDS.2164, Brachyspira_aalborgi_PC390II__.RAST.CDS.49, Brachyspira_aalborgi_PC390II__.RAST.CDS.1122, Brachyspira_aalborgi_PC390II__.RAST.CDS.1535, Brachyspira_aalborgi_PC390II__.RAST.CDS.2219, Brachyspira_aalborgi_PC390II__.RAST.CDS.249, Brachyspira_aalborgi_PC390II__.RAST.CDS.965, Brachyspira_aalborgi_PC390II__.RAST.CDS.570, Brachyspira_aalborgi_PC390II__.RAST.CDS.2097, Brachyspira_aalborgi_PC390II__.RAST.CDS.1260, Brachyspira_aalborgi_PC390II__.RAST.CDS.180, Brachyspira_aalborgi_PC390II__.RAST.CDS.2175, Brachyspira_aalborgi_PC390II__.RAST.CDS.2169, Brachyspira_aalborgi_PC390II__.RAST.CDS.1051, Brachyspira_aalborgi_PC390II__.RAST.CDS.2155, Brachyspira_aalborgi_PC390II__.RAST.CDS.1198, Brachyspira_aalborgi_PC390II__.RAST.CDS.2065, Brachyspira_aalborgi_PC390II__.RAST.CDS.863, Brachyspira_aalborgi_PC390II__.RAST.CDS.2174, Brachyspira_aalborgi_PC390II__.RAST.CDS.51, Brachyspira_aalborgi_PC390II__.RAST.CDS.2248, Brachyspira_aalborgi_PC390II__.RAST.CDS.92, Brachyspira_aalborgi_PC390II__.RAST.CDS.2147, Brachyspira_aalborgi_PC390II__.RAST.CDS.2170, Brachyspira_aalborgi_PC390II__.RAST.CDS.1322, Brachyspira_aalborgi_PC390II__.RAST.CDS.2152, Brachyspira_aalborgi_PC390II__.RAST.CDS.1678, Brachyspira_aalborgi_PC390II__.RAST.CDS.2159, Brachyspira_aalborgi_PC390II__.RAST.CDS.2168, Brachyspira_aalborgi_PC390II__.RAST.CDS.2154, Brachyspira_aalborgi_PC390II__.RAST.CDS.2554, Brachyspira_aalborgi_PC390II__.RAST.CDS.2038, Brachyspira_aalborgi_PC390II__.RAST.CDS.2374, Brachyspira_aalborgi_PC390II__.RAST.CDS.635, Brachyspira_aalborgi_PC390II__.RAST.CDS.2167, Brachyspira_aalborgi_PC390II__.RAST.CDS.2162, Brachyspira_aalborgi_PC390II__.RAST.CDS.2135, Brachyspira_aalborgi_PC390II__.RAST.CDS.182, Brachyspira_aalborgi_PC390II__.RAST.CDS.127, Brachyspira_aalborgi_PC390II__.RAST.CDS.2160, Brachyspira_aalborgi_PC390II__.RAST.CDS.2165, Brachyspira_aalborgi_PC390II__.RAST.CDS.186, Brachyspira_aalborgi_PC390II__.RAST.CDS.1911, Brachyspira_aalborgi_PC390II__.RAST.CDS.2179, Brachyspira_aalborgi_PC390II__.RAST.CDS.2163, Brachyspira_aalborgi_PC390II__.RAST.CDS.2151, Brachyspira_aalborgi_PC390II__.RAST.CDS.531, Brachyspira_aalborgi_PC390II__.RAST.CDS.1061, Brachyspira_aalborgi_PC390II__.RAST.CDS.2553, Brachyspira_aalborgi_PC390II__.RAST.CDS.1211, Brachyspira_aalborgi_PC390II__.RAST.CDS.2428, Brachyspira_aalborgi_PC390II__.RAST.CDS.1569, Brachyspira_aalborgi_PC390II__.RAST.CDS.1342, Brachyspira_aalborgi_PC390II__.RAST.CDS.178, Brachyspira_aalborgi_PC390II__.RAST.CDS.1875, Brachyspira_aalborgi_PC390II__.RAST.CDS.2505, Brachyspira_aalborgi_PC390II__.RAST.CDS.993, Brachyspira_aalborgi_PC390II__.RAST.CDS.179, Brachyspira_aalborgi_PC390II__.RAST.CDS.2178, Brachyspira_aalborgi_PC390II__.RAST.CDS.2247, Brachyspira_aalborgi_PC390II__.RAST.CDS.1307